Cell wall biosynthesis in Acinetobacter lwoffii SH145
Subsystem of AGORA2 Acinetobacter lwoffii SH145, a genome-scale metabolic model of Acinetobacter lwoffii SH145, version 2.01. It holds 36 reactions and 32 genes.

- CMP + 2 H+ + Plasmenylethanolamine ⇌ 1-Alkenyl-2-acylglycerol + CDP-ethanolamine(1-) in the cytosol. R07384, encoded by WP_004281135.1 or HMPREF0017_RS11255.
- Ethanolamine → Acetaldehyde + Ammonium in the cytosol. Ethanolamine ammonia-lyase (EC 4.3.1.7), encoded by HMPREF0017_RS09775 or (HMPREF0017_RS06280 or WP_004279721.1).
- Ethanolamine + phosphate → (2-Aminoethyl)phosphonate + Hydrogen peroxide in the cytosol. Ethanolamine phosphorylase (EC 4.99.1.-), encoded by HMPREF0017_RS09365 or cysG [WP_004280635.1].
- Acetyl-CoA + D-Glucosamine 1-phosphate → N-Acetyl-D-glucosamine 1-phosphate + CoA + H+ in the cytosol. glucosamine-1-phosphate N-acetyltransferase (EC 2.3.1.157), encoded by 575588.3.2008_5_4.peg.
- ATP + Ammonium + Undecaprenyl-diphospho-N-acetylmuramoyl-(N-acetylglucosamine)-L-alanyl-D-glutamyl-L-lysyl-D-alanyl-D-alanine → ADP + H+ + phosphate + Undecaprenyl-diphospho-N-acetylmuramoyl-(N-acetylglucosamine)-L-alanyl-D-glutaminyl-L-lysyl-D-alanyl-D-alanine in the cytosol. glutamine synthetase (uaaAgld) (EC 6.3.1.2), encoded by HMPREF0017_RS05945.
- Glycerol 3-phosphate + fa6coa,Iso-C16:0 CoA Isohexadecanoyl-CoA ⇌ 1-hexadecanoyl-sn-glycerol 3-phosphate + CoA in the cytosol. Hexadecanoyl(palmitoyl)-glycerol-3-phosphate O-acyltransferase, encoded by HMPREF0017_RS12660.
- D-Glucosamine 1-phosphate ⇌ D-Glucosamine 6-phosphate in the cytosol. phosphoglucosamine mutase (EC 5.4.2.10), encoded by 575588.3.2333_3.peg.
- Prenol-45n teichoic acid + 45 UDPglucose ⇌ 45 H+ + Prenol-45n teichoic acid-glucose substituted + 45 UDP in the cytosol. Polyglycerol-phosphate alpha-glucosyltransferase, encoded by HMPREF0017_RS10170.
- Glycerol 3-phosphate + Stearoyl-CoA (n-C18:0CoA) → 1-octadecanoyl-sn-glycerol 3-phosphate + CoA in the cytosol. Stearoyl-glycerol-3-phosphate O-acyltransferase, encoded by HMPREF0017_RS12660.
- Glycerol 3-phosphate + Tetradecanoyl-CoA (n-C14:0CoA) ⇌ 1-tetradecanoyl-sn-glycerol 3-phosphate + CoA in the cytosol. Tetradecanoyl-CoA(myristoyl)-glycerol-3-phosphate O-acyltransferase, encoded by HMPREF0017_RS12660.
- dTDP-4-dehydro-6-deoxy-alpha-D-glucose(2-) → dTDP-4-dehydro-6-deoxy-L-mannose(2-) in the cytosol. DTDP-4-Dehydrorhamnose 3, 5-Epimerase (EC 5.1.3.13), no gene assigned.
- Myristoyllipoteichoic acid (n=24), linked, unsubstituted + 24 UDPglucose ⇌ 24 H+ + Myristoyllipoteichoic acid (n=24), linked, glucose substituted + 24 UDP in the cytosol. Myristoyl-lipoteichoic acid synthesis n=24 linked glucose substituted, encoded by HMPREF0017_RS10170.
- Palmitoyllipoteichoic acid (n=24), linked, unsubstituted + 24 UDPglucose ⇌ 24 H+ + Palmitoyllipoteichoic acid (n=24), linked, glucose substituted + 24 UDP in the cytosol. Palmitoyl-lipoteichoic acid synthesis n=24 linked glucose substituted, encoded by HMPREF0017_RS10170.
- Stearoyllipoteichoic acid (n=24), linked, unsubstituted + 24 UDPglucose ⇌ 24 H+ + Stearoyllipoteichoic acid (n=24), linked, glucose substituted + 24 UDP in the cytosol. Stearoyl-lipoteichoic acsd synthesis n=24 linked glucose substituted, encoded by HMPREF0017_RS10170.
- Anteisopentadecanoyllipoteichoic acid (n=24), linked, unsubstituted + 24 UDPglucose ⇌ Anteisopentadecanoyllipoteichoic acid (n=24), linked, glucose substituted + 24 H+ + 24 UDP in the cytosol. Anteisopentadecanoyl-lipoteichoic acid synthesis n=24 linked glucose substituted, encoded by HMPREF0017_RS10170.
- Anteisoheptadecanoyllipoteichoic acid (n=24), linked, unsubstituted + 24 UDPglucose ⇌ Anteisoheptadecanoyllipoteichoic acid (n=24), linked, glucose substituted + 24 H+ + 24 UDP in the cytosol. Anteisoheptadecanoyl-lipoteichoic acid synthesis n=24 linked glucose substituted, encoded by HMPREF0017_RS10170.
- Isotetradecanoyllipoteichoic acid (n=24), linked, unsubstituted + 24 UDPglucose ⇌ 24 H+ + Isotetradecanoyllipoteichoic acid (n=24), linked, glucose substituted + 24 UDP in the cytosol. Isotetradecanoyl-lipoteichoic acid synthesis n=24 linked glucose substituted, encoded by HMPREF0017_RS10170.
- Isopentadecanoyllipoteichoic acid (n=24), linked, unsubstituted + 24 UDPglucose ⇌ 24 H+ + Isopentadecanoyllipoteichoic acid (n=24), linked, glucose substituted + 24 UDP in the cytosol. Isopentadecanoyl-lipoteichoic acid synthesis n=24 linked glucose substituted, encoded by HMPREF0017_RS10170.
- Isohexadecanoyllipoteichoic acid (n=24), linked, unsubstituted + 24 UDPglucose ⇌ 24 H+ + Isohexadecanoyllipoteichoic acid (n=24), linked, glucose substituted + 24 UDP in the cytosol. Isohexadecanoyl-lipoteichoic acid synthesis n=24 linked glucose substituted, encoded by HMPREF0017_RS10170.
- Isoheptadecanoyllipoteichoic acid (n=24), linked, unsubstituted + 24 UDPglucose ⇌ 24 H+ + Isoheptadecanoyllipoteichoic acid (n=24), linked, glucose substituted + 24 UDP in the cytosol. Isoheptadecanoyl-lipoteichoic acid synthesis n=24 linked glucose substituted, encoded by HMPREF0017_RS10170.
- H+ + NADPH + UDP-N-acetyl-3-O-(1-carboxyvinyl)-D-glucosamine → NADP+ + UDP-N-acetylmuramate in the cytosol. UDP-N-acetylenolpyruvoylglucosamine reductase (EC 1.1.1.158), encoded by WP_004278808.1 or HMPREF0017_RS02425.
- L-alanine + ATP + UDP-N-acetylmuramate → ADP + H+ + phosphate + UDP-N-acetylmuramoyl-L-alanine in the cytosol. UDP-N-acetylmuramoyl-L-alanine synthetase (EC 6.3.2.8), encoded by HMPREF0017_RS11965 or WP_004282154.1.
- ATP + D-Glutamate + UDP-N-acetylmuramoyl-L-alanine → ADP + H+ + phosphate + UDP-N-acetylmuramoyl-L-alanyl-D-glutamate in the cytosol. UDP-N-acetylmuramoyl-L-alanyl-D-glutamate synthetase (EC 6.3.2.9), encoded by HMPREF0017_RS10965 or murD [WP_004281068.1].
- ATP + L-lysine + UDP-N-acetylmuramoyl-L-alanyl-D-glutamate ⇌ ADP + H+ + phosphate + UDP-N-acetylmuramoyl-L-alanyl-alpha-D-glutamyl-L-lysine in the cytosol. UDP-N-acetylmuramoyl-L-alanyl-D-glutamate:L-lysine ligase, encoded by HMPREF0017_RS05485 or WP_004279498.1.
- meso-2,6-Diaminoheptanedioate + ATP + UDP-N-acetylmuramoyl-L-alanyl-D-glutamate → ADP + H+ + phosphate + UDP-N-acetylmuramoyl-L-alanyl-D-gamma-glutamyl-meso-2,6-diaminopimelate in the cytosol. UDP-N-acetylmuramoyl-L-alanyl-D-glutamyl-meso-2,6-diaminopimelate synthetase (EC 6.3.2.13), encoded by HMPREF0017_RS11245.
- D-Alanyl-D-alanine + ATP + UDP-N-acetylmuramoyl-L-alanyl-D-gamma-glutamyl-meso-2,6-diaminopimelate → ADP + H+ + phosphate + UDP-N-acetylmuramoyl-L-alanyl-D-glutamyl-meso-2,6-diaminopimeloyl-D-alanyl-D-alanine in the cytosol. UDP-N-acetylmuramoyl-L-alanyl-D-glutamyl-meso-2,6-diaminopimeloyl-D-alanyl-D-alanine synthetase (EC 6.3.2.15), no gene assigned.
- Undecaprenyl phosphate + UDP-N-acetylmuramoyl-L-alanyl-D-glutamyl-meso-2,6-diaminopimeloyl-D-alanyl-D-alanine → Undecaprenyl-diphospho-N-acetylmuramoyl-L-alanyl-D-glutamyl-meso-2,6-diaminopimeloyl-D-alanyl-D-alanine + UMP in the cytosol. phospho-N-acetylmuramoyl-pentapeptide-transferase (meso-2,6-diaminopimelate) (EC 2.7.8.13), encoded by WP_004281135.1 or HMPREF0017_RS11255.
- UDP-N-acetyl-alpha-D-glucosamine(2-) + Undecaprenyl-diphospho-N-acetylmuramoyl-L-alanyl-D-glutamyl-meso-2,6-diaminopimeloyl-D-alanyl-D-alanine → H+ + Undecaprenyl-diphospho-N-acetylmuramoyl-(N-acetylglucosamine)-L-ala-D-glu-meso-2,6-diaminopimeloyl-D-ala-D-ala + UDP in the cytosol. UDP-N-acetylglucosamine-N-acetylmuramyl-(pentapeptide)pyrophosphoryl-undecaprenol N-acetylglucosamine transferase (EC 2.4.1.227), encoded by HMPREF0017_RS11960 or WP_004281310.1.
- ATP + Ammonium + Undecaprenyl-diphospho-N-acetylmuramoyl-(N-acetylglucosamine)-L-ala-D-glu-meso-2,6-diaminopimeloyl-D-ala-D-ala → ADP + H+ + phosphate + Undecaprenyl-diphospho-N-acetylmuramoyl-(N-acetylglucosamine)-L-alanyl-D-glutaminyl-meso-2,6-diaminopimeloyl-D-alanyl-D-alanine in the cytosol. glutamine synthetase (uaagmda) (EC 6.3.1.2), encoded by HMPREF0017_RS05945.
- Peptidoglycan polymer (n-1 subunits) + H+ + Undecaprenyl-diphospho-N-acetylmuramoyl-(N-acetylglucosamine)-L-ala-D-glu-meso-2,6-diaminopimeloyl-D-ala-D-ala → Peptidoglycan polymer (n subunits) + CO2 + Undecaprenyl diphosphate in the cytosol. Peptidoglycan subunit synthesis, encoded by HMPREF0017_RS03210 or HMPREF0017_RS11265.
- H2O + Undecaprenyl diphosphate → H+ + phosphate + Undecaprenyl phosphate in the cytosol. undecaprenyl-diphosphatase (EC 3.6.1.27), encoded by WP_004281622.1 or WP_004279704.1 or HMPREF0017_RS13075 or PYW33_RS12325 [WP_004279167.1] or HMPREF0017_RS03970.
- UDP-N-acetylmuramoyl-L-alanyl-gamma-D-glutamyl-L-lysyl-D-alanyl-D-alanine + Undecaprenyl phosphate → Undecaprenyl-diphospho-N-acetylmuramoyl-L-alanyl-gamma-D-glutamyl-L-lysyl-D-alanyl-D-alanine + UMP in the cytosol. phospho-N-acetylmuramoyl-pentapeptide-transferase (gamma-glutamate) (EC 2.7.8.13), encoded by HMPREF0017_RS11255 or WP_004281135.1.
- Undecaprenyl-diphospho-N-acetylmuramoyl-L-alanyl-gamma-D-glutamyl-L-lysyl-D-alanyl-D-alanine + UDP-N-acetyl-alpha-D-glucosamine(2-) → H+ + Undecaprenyl-diphospho-N-acetylmuramoyl-(N-acetylglucosamine)-L-alanyl-gamma-D-glutamyl-L-lysyl-D-alanyl-D-alanine + UDP in the cytosol. UDP-N-acetylglucosamine-N-acetylmuramyl-(pentapeptide)pyrophosphoryl-undecaprenol N-acetylglucosamine transferase (EC 2.4.1.227), encoded by HMPREF0017_RS11960 or WP_004281310.1.
- ATP + Ammonium + Undecaprenyl-diphospho-N-acetylmuramoyl-(N-acetylglucosamine)-L-alanyl-gamma-D-glutamyl-L-lysyl-D-alanyl-D-alanine → ADP + H+ + phosphate + Undecaprenyl-diphospho-N-acetylmuramoyl-(N-acetylglucosamine)-L-alanyl-D-isoglutaminyl-L-lysyl-D-alanyl-D-alanine in the cytosol. glutamine synthetase (uaaGgla) (EC 6.3.1.2), encoded by HMPREF0017_RS05945.
- Farnesyl diphosphate + 8 Isopentenyl diphosphate → 8 Diphosphate + Undecaprenyl diphosphate in the cytosol. Undecaprenyl diphosphate synthase (EC 2.5.1.31), encoded by HMPREF0017_RS06865.
- 2-Octaprenyl-6-methoxy-1,4-benzoquinone + S-Adenosyl-L-methionine → 2-Octaprenyl-3-methyl-6-methoxy-1,4-benzoquinone + S-Adenosyl-L-homocysteine + H+ in the cytosol. URFGTT (EC 2.1.1.-), encoded by 575588.3.119_13.peg.